UDP-alpha-D-glucuronate biosynthesis in Pedobacter metabolipauper

Class: Nucleotide-sugar biosynthesis. Proteins placed by automatic annotation (unreviewed entries).

Sub-pathway: UDP-alpha-D-glucuronate from UDP-alpha-D-glucose
Step 1 of 1: UDP-glucose 6-dehydrogenase (EC 1.1.1.22). Genes: ATK78_2535 (A0A4R6SY35)
  UDP-alpha-D-glucose + 2 NAD(+) + H2O = UDP-alpha-D-glucuronate + 2 NADH + 3 H(+) [RHEA:23596]
